MapMan bin: Vesicle trafficking > post-Golgi trafficking > target membrane fusion > regulation > tethering factor (TNO1)
Species: Tripterygium wilfordii
Database: MapMan bin assignment (PLAZA 5.0)
Identifier: 22.3.5.2.2
Parent bin: Vesicle trafficking > post-Golgi trafficking > target membrane fusion > regulation

Genes assigned to this bin (1):
- TWI36G0141
